One subsystem of AGORA2 Bacillus pseudomycoides Rock1 4, a genome-scale metabolic model of Bacillus pseudomycoides Rock1 4, version 2.01: 15 reactions and 15 genes.

1. L-aspartate oxidase, EC 1.4.3.16
   L-aspartate + Water + O2 → Hydrogen peroxide + Ammonium + Oxaloacetate  (cytosol)
   Genes: Bacillus_pseudomycoides_Rock1_4__.RAST.CDS.3930

2. L-aspartate oxidase, EC 1.4.3.16
   L-aspartate + Fumarate → proton + Iminoaspartate + Succinate  (cytosol)

3. quinolinate synthase, EC 4.1.99.-
   Dihydroxyacetone phosphate + Iminoaspartate → 2 Water + hydrogenphosphate + quinolinate(2-)  (cytosol)
   Genes: 526998.3.2544.peg

4. Nicotinate-Nucleotide Diphosphorylase (Carboxylating), EC 2.4.2.19
   2 proton + 5-Phospho-alpha-D-ribose 1-diphosphate + quinolinate(2-) → Carbon dioxide + Nicotinate D-ribonucleotide + Diphosphate  (cytosol)
   Genes: 526998.3.2543.peg

5. Nicotinate-Nucleotide Adenylyltransferase, EC 2.7.7.1, 2.7.7.18
   ATP + proton + Nicotinate D-ribonucleotide → Deamino-NAD+ + Diphosphate  (cytosol)
   Genes: 526998.3.2396.peg

6. NAD synthase (nh3), EC 6.3.1.5, 6.3.5.1
   ATP + Deamino-NAD+ + Ammonium → AMP + proton + Nicotinamide adenine dinucleotide + Diphosphate  (cytosol)
   Genes: 526998.3.384.peg

7. Nicotinate-nucleotide dimethylbenzimidazole phosphoribosyltransferase, EC 2.4.2.21
   5,6-Dimethylbenzimidazole + Nicotinate D-ribonucleotide → N1-(5-Phospho-alpha-D-ribosyl)-5,6-dimethylbenzimidazole + proton + Nicotinate  (cytosol)

8. NAPRTase, EC 2.4.2.11
   proton + Nicotinate + 5-Phospho-alpha-D-ribose 1-diphosphate → Nicotinate D-ribonucleotide + Diphosphate  (cytosol)
   Genes: Bacillus_pseudomycoides_Rock1_4__.RAST.CDS.4060 or Bacillus_pseudomycoides_Rock1_4__.RAST.CDS.576

9. Nicotinate D-Ribonucleotide Phosphohydrolase, EC 3.1.3.-, 3.1.3.5
   Water + Nicotinate D-ribonucleotide → Nicotinate D-ribonucleoside + hydrogenphosphate  (cytosol)
   Genes: Bacillus_pseudomycoides_Rock1_4__.RAST.CDS.1324

10. nucleotide phosphatase, EC 2.4.2.1
   proton + Nicotinate + alpha-D-Ribose 1-phosphate ⇌ Nicotinate D-ribonucleoside + hydrogenphosphate  (cytosol)
   Genes: Bacillus_pseudomycoides_Rock1_4__.RAST.CDS.3458 or Bacillus_pseudomycoides_Rock1_4__.RAST.CDS.1344 or Bacillus_pseudomycoides_Rock1_4__.RAST.CDS.4317

11. L-aspartate oxidase, EC 1.4.3.16
   L-aspartate + O2 → Hydrogen peroxide + proton + Iminoaspartate  (cytosol)
   Genes: 526998.3.2542.peg

12. NAD Kinase, EC 2.7.1.23
   ATP + Nicotinamide adenine dinucleotide → ADP + proton + Nicotinamide adenine dinucleotide phosphate  (cytosol)
   Genes: Bacillus_pseudomycoides_Rock1_4__.RAST.CDS.1061

13. NAD kinase (dTTP), EC 2.7.1.23
   dTTP + Nicotinamide adenine dinucleotide → dTDP + proton + Nicotinamide adenine dinucleotide phosphate  (cytosol)
   Genes: Bacillus_pseudomycoides_Rock1_4__.RAST.CDS.1061

14. Purine-Nucleoside Phosphorylase, EC 2.4.2.-, 2.4.2.1
   hydrogenphosphate + N-Ribosylnicotinamide ⇌ proton + Nicotinamide + alpha-D-Ribose 1-phosphate  (cytosol)
   Genes: (Bacillus_pseudomycoides_Rock1_4__.RAST.CDS.1344 or Bacillus_pseudomycoides_Rock1_4__.RAST.CDS.3458 or Bacillus_pseudomycoides_Rock1_4__.RAST.CDS.4317) or Bacillus_pseudomycoides_Rock1_4__.RAST.CDS.3458

15. nicotinamidase, EC 3.5.1.19
   Water + Nicotinamide → Nicotinate + Ammonium  (cytosol)
   Genes: Bacillus_pseudomycoides_Rock1_4__.RAST.CDS.18 or Bacillus_pseudomycoides_Rock1_4__.RAST.CDS.1997

Subsystem: NAD metabolism